Peroxisome - Eleginops maclovinus (Patagonian blennie)
KEGG pathway emac04146
Organism: Eleginops maclovinus (Patagonian blennie) (Eukaryotes > Animals > Fishes > other Teleostei)
The steps and any description are KEGG's general ones. This genome's genes are matched to them by orthology.
Class: Cellular Processes > Transport and catabolism

Peroxisomes are essential organelles that play a key role in redox signalling and lipid homeostasis. They contribute to many crucial metabolic processes such as fatty acid oxidation, biosynthesis of ether lipids and free radical detoxification. The biogenesis of peroxisomes starts with the early peroxins PEX3, PEX16 and PEX19 and proceeds via several steps. The import of membrane proteins into peroxisomes needs PEX19 for recognition, targeting and insertion via docking at PEX3. Matrix proteins in the cytosol are recognized by peroxisomal targeting signals (PTS) and transported to the docking complex at the peroxisomal membrane. Peroxisomes' deficiencies lead to severe and often fatal inherited peroxisomal disorders (PD). PDs are usually classified in two groups. The first group is disorders of peroxisome biogenesis which include Zellweger syndrome, and the second group is single peroxisomal enzyme deficiencies.

Interactions and regulation (reference wiring, genes placed by orthology)
- pex1 is linked to pex6 (relation type not given).
- pex6 is linked to pex26 (relation type not given).
- pex7 is linked to pex5/pex5lb/pex5la (relation type not given).
- pex5/pex5lb/pex5la is linked to pex14 (relation type not given).
- pex13 is linked to pex14 (relation type not given).

Genes
- 134863196: isocitrate dehydrogenase [NADP], mitochondrial-like [K00031; EC 1.1.1.42]
- idh1 (134867724): isocitrate dehydrogenase [NADP] cytoplasmic [K00031; EC 1.1.1.42]
- idh2 (134876949): isocitrate dehydrogenase [NADP], mitochondrial [K00031; EC 1.1.1.42]
- xdh (134861103): xanthine dehydrogenase\/oxidase [K00106; EC 1.17.1.4, 1.17.3.2]
- acox1 (134864382): peroxisomal acyl-coenzyme A oxidase 1 isoform X1 [K00232; EC 1.3.3.6]
- acox3 (134875980): peroxisomal acyl-coenzyme A oxidase 3 [K00232; EC 1.3.3.6]
- ddo (134881428): D-aspartate oxidase [K00272; EC 1.4.3.1]
- 134874220: D-amino-acid oxidase-like [K00273; EC 1.4.3.3]
- pipox (134880599): peroxisomal sarcosine oxidase isoform X1 [K00306; EC 1.5.3.1, 1.5.3.7]
- 134858483: peroxisomal N(1)-acetyl-spermine\/spermidine oxidase-like isoform X1 [K00308; EC 1.5.3.13]
- 134858484: peroxisomal N(1)-acetyl-spermine\/spermidine oxidase-like isoform X1 [K00308; EC 1.5.3.13]
- phyh (134879462): phytanoyl-CoA dioxygenase, peroxisomal [K00477; EC 1.14.11.18]
- crata (134868541): carnitine O-acetyltransferase [K00624; EC 2.3.1.7]
- zgc:154046 (134873592): carnitine O-acetyltransferase-like [K00624; EC 2.3.1.7]
- cratb (134875330): carnitine O-acetyltransferase b isoform X1 [K00624; EC 2.3.1.7]
- gnpat2 (134876752): dihydroxyacetone phosphate acyltransferase [K00649; EC 2.3.1.42]
- gnpat (134876810): dihydroxyacetone phosphate acyltransferase [K00649; EC 2.3.1.42]
- 134882281: bile acid-CoA:amino acid N-acyltransferase-like [K00659; EC 2.3.1.65, 3.1.2.27, 3.1.2.2]
- agps (134867250): alkyldihydroxyacetonephosphate synthase, peroxisomal [K00803; EC 2.5.1.26]
- agxtb (134865716): alanine--glyoxylate and serine--pyruvate aminotransferase b [K00830; EC 2.6.1.44, 2.6.1.45, 2.6.1.51]
- agxta (134869042): alanine--glyoxylate and serine--pyruvate aminotransferase a [K00830; EC 2.6.1.44, 2.6.1.45, 2.6.1.51]
- mvk (134873914): mevalonate kinase [K00869; EC 2.7.1.36]
- mlycd (134877776): LOW QUALITY PROTEIN: malonyl-CoA decarboxylase, mitochondrial [K01578; EC 4.1.1.9]
- hmgcll1 (134858498): 3-hydroxy-3-methylglutaryl-CoA lyase, cytoplasmic [K01640; EC 4.1.3.4]
- hmgcl (134881420): hydroxymethylglutaryl-CoA lyase, mitochondrial isoform X1 [K01640; EC 4.1.3.4]
- amacr (134868084): alpha-methylacyl-CoA racemase isoform X1 [K01796; EC 5.1.99.4]
- 134859829: long-chain-fatty-acid--CoA ligase 1-like isoform X1 [K01897; EC 6.2.1.3]
- acsl4a (134860369): LOW QUALITY PROTEIN: long-chain-fatty-acid--CoA ligase 4 [K01897; EC 6.2.1.3]
- acsl1a (134864712): long-chain-fatty-acid--CoA ligase 1a isoform X1 [K01897; EC 6.2.1.3]
- acsl3b (134865822): long-chain-fatty-acid--CoA ligase 3b [K01897; EC 6.2.1.3]
- acsl5 (134870699): long-chain-fatty-acid--CoA ligase 5 [K01897; EC 6.2.1.3]
- acsl6 (134872102): long-chain-fatty-acid--CoA ligase 6 [K01897; EC 6.2.1.3]
- acsl2 (134873209): long-chain-fatty-acid--CoA ligase 1 [K01897; EC 6.2.1.3]
- acsl3a (134880642): long-chain-fatty-acid--CoA ligase 3a [K01897; EC 6.2.1.3]
- nudt13 (134870499): nucleoside diphosphate-linked moiety X motif 13 isoform X1 [K03426; EC 3.6.1.22]
- nudt12 (134873387): peroxisomal NADH pyrophosphatase NUDT12 [K03426; EC 3.6.1.22]
- cat (134876237): LOW QUALITY PROTEIN: catalase [K03781; EC 1.11.1.6]
- sod2 (134877081): superoxide dismutase [Mn], mitochondrial [K04564; EC 1.15.1.1]
- sod1 (134872548): superoxide dismutase [Cu-Zn] [K04565; EC 1.15.1.1]
- abcd1 (134863372): LOW QUALITY PROTEIN: ATP-binding cassette sub-family D member 1 [K05675; EC 7.6.2.4]
- 134879076: ATP-binding cassette sub-family D member 2-like [K05676; EC 7.6.2.4]
- abcd3a (134883822): LOW QUALITY PROTEIN: ATP-binding cassette sub-family D member 3a [K05677; EC 7.6.2.4]
- abcd4 (134877138): LOW QUALITY PROTEIN: ATP-binding cassette sub-family D member 4 [K05678; EC 7.6.2.8]
- crot (134861992): peroxisomal carnitine O-octanoyltransferase [K05940; EC 2.3.1.137]
- pex2 (134883847): LOW QUALITY PROTEIN: peroxisome biogenesis factor 2 [K06664; EC 2.3.2.27, 2.3.2.36]
- acaa1 (134864723): 3-ketoacyl-CoA thiolase, peroxisomal [K07513; EC 2.3.1.16]
- ehhadh (134866818): peroxisomal bifunctional enzyme [K07514; EC 4.2.1.17, 1.1.1.35, 5.3.3.8]
- pecr (134866449): peroxisomal trans-2-enoyl-CoA reductase [K07753; EC 1.3.1.38]
- ephx2 (134860821): bifunctional epoxide hydrolase 2 [K08726; EC 3.3.2.10, 3.1.3.76]
- zgc:158482 (134862643): long-chain fatty acid transport protein 2 [K08746; EC 6.2.1.-, 6.2.1.3]
- 134863237: LOW QUALITY PROTEIN: long-chain fatty acid transport protein 2-like [K08746; EC 6.2.1.-, 6.2.1.3]
- zgc:101540 (134876332): hsFATP2a_ACSVL_like domain-containing protein [K08746; EC 6.2.1.-, 6.2.1.3]
- 134880147: long-chain fatty acid transport protein 2-like [K08746; EC 6.2.1.-, 6.2.1.3]
- scp2a (134866106): sterol carrier protein 2 [K08764; EC 2.3.1.176]
- dhrs4 (134872413): dehydrogenase/reductase SDR family member 4 [K11147; EC 1.1.-.-]
- prdx5 (134872029): peroxiredoxin-5, mitochondrial [K11187; EC 1.11.1.24]
- hao2 (134867679): hydroxyacid oxidase 2 isoform X1 [K11517; EC 1.1.3.15]
- hao1 (134877700): hydroxyacid oxidase 1 [K11517; EC 1.1.3.15]
- acot8 (134883148): acyl-coenzyme A thioesterase 8 [K11992; EC 3.1.2.27]
- hacl1 (134861315): 2-hydroxyacyl-CoA lyase 1 [K12261; EC 4.1.2.63]
- hsd17b4 (134873784): peroxisomal multifunctional enzyme type 2 [K12405; EC 1.1.1.-, 4.2.1.107, 4.2.1.119]
- ech1 (134880183): delta(3,5)-Delta(2,4)-dienoyl-CoA isomerase, mitochondrial [K12663; EC 5.3.3.21]
- decr2 (134870385): peroxisomal 2,4-dienoyl-CoA reductase [(3E)-enoyl-CoA-producing] isoform X1 [K13237; EC 1.3.1.124]
- eci2 (134883999): enoyl-CoA delta isomerase 2, mitochondrial [K13239; EC 5.3.3.8]
- pmvk (134862909): phosphomevalonate kinase [K13273; EC 2.7.4.2]
- prdx2 (134865331): peroxiredoxin-2 [K13279; EC 1.11.1.24]
- prdx1 (134866597): peroxiredoxin-1 [K13279; EC 1.11.1.24]
- gstk1 (134861494): glutathione S-transferase kappa 1 [K13299; EC 2.5.1.18]
- 134861495: glutathione S-transferase kappa 1-like [K13299; EC 2.5.1.18]
- pex3 (134877144): peroxisomal biogenesis factor 3 [K13336]
- pex19 (134866518): peroxin-19 [K13337]
- pex1 (134874452): peroxisome biogenesis factor 1 [K13338; EC 3.6.4.-]
- pex6 (134864072): peroxisomal ATPase PEX6 isoform X1 [K13339; EC 3.6.4.-]
- pex26 (134879128): peroxin-26 [K13340]
- pex7 (134876894): peroxin-7 [K13341]
- pex5 (134861246): peroxisomal biogenesis factor 5 isoform X1 [K13342]
- pex5lb (134866313): LOW QUALITY PROTEIN: PEX5-related protein [K13342]
- pex5la (134869366): LOW QUALITY PROTEIN: PEX5-related protein [K13342]
- pex14 (134862763): peroxisomal membrane protein PEX14 isoform X1 [K13343]
- pex13 (134859260): peroxin-13 [K13344]
- pex12 (134878068): peroxin-12 [K13345]
- pex10 (134868491): peroxisome biogenesis factor 10 [K13346; EC 2.3.2.27]
- pxmp2 (134873331): peroxisomal membrane protein 2 [K13347]
- mpv17l2 (134869179): protein Mpv17 [K13348]
- mpv17 (134876451): protein Mpv17 [K13348]
- si:ch211-120k19.1 (134862102): Mpv17-like protein [K13349]
- 134865089: Mpv17-like protein [K13349]
- 134878389: Mpv17-like protein [K13349]
- pxmp4 (134883114): peroxisomal membrane protein 4 [K13350]
- pex11a (134878126): peroxin-11A [K13351]
- pex11g (134870212): peroxin-11C [K13353]
- slc25a17 (134877767): solute carrier family 25 (peroxisomal adenine nucleotide transporter), member 17 [K13354]
- slc25a17l (134878201): solute carrier family 25 (peroxisomal adenine nucleotide transporter), member 17 [K13354]
- nudt19 (134863533): nucleoside diphosphate-linked moiety X motif 19 [K13355; EC 3.6.1.77]
- si:dkey-97m3.1 (134879036): fatty acyl-CoA reductase 1 isoform X1 [K13356; EC 1.2.1.84]
- far1 (134882013): fatty acyl-CoA reductase 1 isoform X1 [K13356; EC 1.2.1.84]
- nudt7 (134877612): peroxisomal coenzyme A diphosphatase NUDT7 [K17879; EC 3.6.1.77]
